One subsystem of 627089.4 (emmamglass/ProbioticsAndWomensHealth), a genome-scale metabolic model of Mycobacterium simulans: 17 reactions and 24 genes.
The model file names no subsystems; reactions are grouped by the subsystem or pathway that their identifiers have in BiGG, VMH, KEGG or MetaCyc, so a group may be only a fragment of its pathway.
The model names genes by KEGG entries, such as mii:BTJ40_14585. These are probably homologs, not this organism's own genes.

- Shikimate + ATP <=> 3-phosphoshikimate + ADP + H+ in the cytosol. ATP:shikimate 3-phosphotransferase (EC 2.7.1.71), encoded by mii:BTJ40_14585 or mce:MCAN_25801.
- Phosphoenolpyruvate + 3-phosphoshikimate => Phosphate + 5-O--1-Carboxyvinyl-3-phosphoshikimate in the cytosol. 3-Phosphoshikimate 1-Carboxyvinyltransferase (EC 2.5.1.19), encoded by mtu:Rv3227.
- 5-O--1-Carboxyvinyl-3-phosphoshikimate => Phosphate + Chorismate in the cytosol. Chorismate Synthase (EC 4.2.3.5), encoded by mte:CCDC5079_2340.
- Chorismate => Prephenate in the cytosol. Chorismate Mutase (EC 5.4.99.5), encoded by mmal:CKJ54_04660.
- Prephenate + H+ => H2O + CO2 + Phenylpyruvate in the cytosol. Prephenate Dehydratase (EC 4.2.1.51, 4.2.1.91), encoded by rhz:RHPLAN_60260 or cun:Cul210932_2191 or alq:C7Y71_000395 or dts:BI380_21050 or mhad:B586_02920.
- NAD + Prephenate => NADH + CO2 + p-hydroxyphenylpyruvate in the cytosol. Prephenate Dehydrogenase (EC 1.3.1.12), encoded by mtc:MT3861.
- L-Glutamine + Chorismate => Pyruvate + L-Glutamate + H+ + Anthranilate in the cytosol. ANS (EC 4.1.3.27), encoded by mcv:BN43_30724 or sen:SACE_5354.
- Anthranilate + PRPP => N-5-phosphoribosyl-anthranilate + PPi + H+ in the cytosol. ANPRT (EC 2.4.2.18), encoded by mhad:B586_10205 or daa:AKL17_1428.
- NH3 + Chorismate => H2O + Pyruvate + H+ + Anthranilate in the cytosol. Chorismate Pyruvate-Lyase (Amino-Accepting; Anthranilate-Forming) (EC 4.1.3.27), encoded by mcv:BN43_30724 or sen:SACE_5354.
- H2O + Phosphoenolpyruvate + D-Erythrose4-phosphate => Phosphate + DAHP in the cytosol. Dahpsyn-Rxn.N (EC 2.5.1.54, 4.1.2.15), encoded by sacg:FDZ84_20980 or mshg:MSG_03069.
- DAHP => 5-Dehydroquinate + Phosphate in the cytosol. 3-Dehydroquinate-Synthase-Rxn.D (EC 4.2.3.4), encoded by mii:BTJ40_14585 or mtu:Rv2538c.
- 5-Dehydroquinate <=> H2O + 3-Dehydroshikimate in the cytosol. 3-DEHYDROQUINATE-DEHYDRATASE-RXN (EC 4.2.1.10), encoded by mcz:BN45_50924.
- NADP + Shikimate <=> 3-Dehydroshikimate + NADPH + H+ in the cytosol. Shikimate 5-Dehydrogenase (EC 1.1.1.25, 1.1.1.282), encoded by mbo:BQ2027_MB2582C or ptp:RCA23_c30470.
- Pretyrosine + H+ => H2O + CO2 + L-Phenylalanine in the cytosol. L-Arogenate hydro-lyase (decarboxylating) (EC 4.2.1.51, 4.2.1.91), encoded by rhz:RHPLAN_60260 or cun:Cul210932_2191 or alq:C7Y71_000395 or dts:BI380_21050 or mhad:B586_02920.
- 1-(2-carboxyphenylamino)-1-deoxyribulose 5-phosphate + H+ => H2O + CO2 + Indoleglycerol phosphate in the cytosol. 1-(2-Carboxyphenylamino)-1-deoxy-D-ribulose-5-phosphate (EC 4.1.1.48), encoded by mkn:MKAN_27920.
- Indoleglycerol phosphate <=> indol + Glyceraldehyde3-phosphate in the cytosol. (1S,2R)-1-C-(Indol-3-Yl)Glycerol 3-Phosphate D-Glyceraldehyde-3-Phosphate-Lyase (EC 4.1.2.8, 4.2.1.20), encoded by mmi:MMAR_2415 or mkn:MKAN_27925.
- L-Serine + indol => L-Tryptophan + H2O in the cytosol. L-Serine hydro-lyase (adding indoleglycerol-phosphate) (EC 4.2.1.122, 4.2.1.20), encoded by mmi:MMAR_2415 or mkn:MKAN_27925.

Subsystem: Phenylalanine, tyrosine and tryptophan biosynthesis